FMN biosynthesis in Chryseobacterium carnipullorum

Class: Cofactor biosynthesis. Proteins placed by automatic annotation (unreviewed entries).

Sub-pathway: FMN from riboflavin (ATP route)
Step 1 of 1: riboflavin kinase (EC 2.7.1.26); FAD synthase (EC 2.7.7.2). Genes: EG346_18605 (A0A1M7I773)
  riboflavin + ATP = FMN + ADP + H(+) [RHEA:14357]
  FMN + ATP + H(+) = FAD + diphosphate [RHEA:17237]
